Organism: Microbacterium protaetiae. Proteins placed by automatic annotation (unreviewed entries).

Member: ribonucleoside-diphosphate reductase (EC 1.17.4.1). Genes: nrdE (ET475_00560, A0A4P6E919), nrdF (ET475_00555, A0A4V0YCW6)
  a 2'-deoxyribonucleoside 5'-diphosphate + [thioredoxin]-disulfide + H2O = a ribonucleoside 5'-diphosphate + [thioredoxin]-dithiol [RHEA:23252]

Pathway: DNA replication (genetic information processing) in Microbacterium protaetiae.
